Piscirickettsia salmonis PM37984A
=================================

Carbohydrate-active enzymes of this genome, by CAZy family (locus or protein name [GenBank protein]).
Taxonomy ID: 1238
Lineage: cellular organisms; Bacteria; Pseudomonadati; Pseudomonadota; Gammaproteobacteria; Thiotrichales; Piscirickettsiaceae; Piscirickettsia
Glycoside Hydrolases (GH) in 11 proteins; GlycosylTransferases (GT) in 22 proteins; Carbohydrate Esterases (CE) in 2 proteins; Carbohydrate-Binding Modules (CBM) in 2 proteins

GH3
  AVI51_10910 [APS54520.1]
  AVI51_00685 [APS52719.1]
GH17
  AVI51_01150 [APS52803.1]
GH23
  AVI51_01875 [APS52933.1]
GH23+CBM50+CBM50+CBM50+CBM50+CBM50
  AVI51_02260 [APS53001.1]
GH73
  AVI51_04970 [APS53470.1]
GH103
  AVI51_08650 [APS54129.1]
GHnc
  AVI51_04435 [APS53375.1]
  AVI51_03750 [APS53250.1]
  AVI51_01105 [APS52795.1]
  AVI51_14030 [APS55078.1]
GT2
  AVI51_11185 [APS54566.1]
  AVI51_14165 [APS55496.1]
  AVI51_14170 [APS55102.1]
  AVI51_06435 [APS53736.1]
  AVI51_10095 (fragment) [APS54381.1]
GT4
  AVI51_12885 [APS54871.1]
  AVI51_11200 [APS54569.1]
  AVI51_12870 [APS54870.1]
  AVI51_11195 [APS54568.1]
GT9
  AVI51_14160 [APS55101.1]
  AVI51_14155 (fragment) [APS55495.1]
GT19
  AVI51_14450 [APS55151.1]
GT28
  AVI51_10755 (MurG) [APS55454.1]
GT30
  AVI51_14180 [APS55104.1]
GT41
  AVI51_00865 [APS52754.1]
  AVI51_00910 [APS52763.1]
GT51
  AVI51_09935 [APS54353.1]
  AVI51_09310 [APS54244.1]
GT83
  AVI51_06450 [APS53738.1]
GT119
  AVI51_10750 [APS54495.1]
  AVI51_08655 [APS55425.1]
GTnc
  AVI51_12940 [APS54882.1]
CE4
  AVI51_08610 [APS54122.1]
CE11
  AVI51_10785 [APS54500.1]
CBM50
  AVI51_03900 [APS53275.1]